5-methoxycarbonylmethyl-2-thiouridine-tRNA biosynthesis in Cryptococcus deuterogattii R265

Class: tRNA modification. Proteins placed by automatic annotation (unreviewed entries).

Member: tRNA carboxymethyluridine synthase (EC 2.3.1.311). Genes: CNBG_3177 (A0A095CCR6)
  uridine(34) in tRNA + acetyl-CoA + S-adenosyl-L-methionine + H2O = 5-(carboxymethyl)uridine(34) in tRNA + 5'-deoxyadenosine + L-methionine + CoA + 2 H(+) [RHEA:61020]
Other members. Genes: CNBG_5528 (A0A095CH55), UBA4 (CNBG_0566, A0A095EB09), URM1 (CNBG_4601, A0A095EP44), CNBG_5226 (A0A095ER94)
